Reactive oxygen species (ROS) homeostasis

Organism: Daucus carota
Source: Plant Reactome R-DCA-9607141

Inferred computationally, by protein orthology, from the curated rice pathway; names of forms and residue numbers follow that pathway's proteins.

Parent pathway: Detoxification; Root angle formation: elongation and curvature response
Child pathways:
- Generation of superoxide radicals
- Removal of superoxide radicals

Participating genes (sub-pathways included) (18): DCAR_001945, LOC108196193, LOC108200536, LOC108202881, LOC108205033, LOC108207726, LOC108208381, LOC108209733, LOC108212562, LOC108215224, LOC108216240, LOC108219531, LOC108219995, LOC108220279, LOC108222769, LOC108223791, LOC108225295, LOC108226548
Oryza sativa Japonica Group genes: CPK13, CPK5, RBOHE, RBOHF